Organism: Homo sapiens

Components:
- ODC1 (Ornithine decarboxylase, UniProt P11926)
- PTGR1 (Prostaglandin reductase 1, UniProt Q14914)
- RGN (Regucalcin, UniProt Q15493)
- OAZ3 (Ornithine decarboxylase antizyme 3, UniProt Q9UMX2)

hu.MAP: huMAP3_04129.1
Evidence: machine learning method evidence used in automatic assertion (ECO:0008004)

Complex: Predicted complex OAZ3-ODC1-PTGR1-RGN
Complex Portal accession: CPX-20538